One subsystem of EMBL GEMs Belliella baltica DSM 15883, a genome-scale metabolic model of Belliella baltica DSM 15883: 12 reactions and 8 genes.
The model file names no subsystems; reactions are grouped by the subsystem or pathway that their identifiers have in BiGG, VMH, KEGG or MetaCyc, so a group may be only a fragment of its pathway.

1. Arginase, EC 3.5.3.1
   L-Arginine + H2O => Urea + L Ornithine  (cytosol)
   Genes: WP_014772758.1

2. Ornithine transacetylase, EC 2.3.1.35
   N2-Acetyl-L-ornithine + L-Glutamate <=> N-Acetyl-L-glutamate + L Ornithine  (cytosol)
   Genes: WP_014771988.1

3. Dihydroxy acid dehydratase  2 3 dihydroxy 3 methylpentanoate
   (R)-2,3-Dihydroxy-3-methylpentanoate => H2O + R 2 Oxo 3 methylpentanoate  (cytosol)

4. Isoleucine dehydrogenase, EC 1.4.1.20, 1.4.1.9
   H2O + L-Isoleucine + Nicotinamide adenine dinucleotide <=> H+ + Nicotinamide adenine dinucleotide - reduced + Ammonium + R 2 Oxo 3 methylpentanoate  (cytosol)
   Genes: WP_014771193.1

5. Gamma glutamyltransferase, EC 3.4.19, 3.4.19.13
   Reduced glutathione + H2O <=> Cys-Gly + L-Glutamate  (extracellular space)
   Genes: WP_014773469.1

6. Imidazole glycerol 3 phosphate synthase, EC 2.4.2.-, 4.1.3.-, 4.3.2.
   L-Glutamine + 5-[(5-phospho-1-deoxyribulos-1-ylamino)methylideneamino]-1-(5-phosphoribosyl)imidazole-4-carboxamide => 5-Amino-1-(5-Phospho-D-ribosyl)imidazole-4-carboxamide + D-erythro-1-(Imidazol-4-yl)glycerol 3-phosphate + L-Glutamate + 2 H+  (cytosol)
   Genes: WP_014773838.1

7. Imidazolonepropionase, EC 3.5.2, 3.5.2.7
   H2O + 4-Imidazolone-5-propanoate => N-Formimidoyl-L-glutamate  (cytosol)
   Genes: WP_014774035.1

8. Methylmalonate semialdehyde dehydrogenase  acylating
   Coenzyme A + Nicotinamide adenine dinucleotide + S Methylmalonate semialdehyde => CO2 + Nicotinamide adenine dinucleotide - reduced + Propanoyl-CoA  (cytosol)

9. O succinylhomoserine lyase  methanethiol, EC 4.2.99.9
   O-Succinyl-L-homoserine + Methanethiol => H+ + L-Methionine + Succinate  (cytosol)

10. L methionine S oxide reductase  H2O2
   Hydrogen peroxide + L-Methionine => H2O + L Methionine S oxide  (cytosol)
   Genes: WP_014772629.1

11. L methionine S oxide reductase  trdrd, EC 1.8.4.13, 1.8.4.14
   Reduced thioredoxin + L Methionine S oxide => H2O + L-Methionine + Oxidized thioredoxin  (cytosol)
   Genes: WP_014772629.1

12. Tryptophanase  L cysteine, EC 4.4.1.1, 4.4.1.28, 4.4.1.8
   L-Cysteine + H2O => H+ + Hydrogen sulfide + Ammonium + Pyruvate  (cytosol)
   Genes: WP_014774064.1

Subsystem: Amino acids and related molecules